AMP biosynthesis via de novo pathway in Bifidobacterium mellis

Class: Purine metabolism. Proteins placed by automatic annotation (unreviewed entries).

Sub-pathway: AMP from IMP
Step 1 of 2: adenylosuccinate synthase (EC 6.3.4.4). Genes: purA (JF70_16020, A0A0F4KY04)
  IMP + L-aspartate + GTP = N(6)-(1,2-dicarboxyethyl)-AMP + GDP + phosphate + 2 H(+) [RHEA:15753]
